A KEGG organism pathway
Organism: Falco rusticolus (gyrfalcon) (Eukaryotes > Animals > Birds > Falconiformes)
The steps and any description are KEGG's general ones. This genome's genes are matched to them by orthology.
Only part of this genome's gene assignments is listed here.

Reaction sequence 1:
(1) L-Glutamate => gamma-L-Glutamyl-L-cysteine. ATP + L-Glutamate + L-Cysteine <=> ADP + Orthophosphate + gamma-L-Glutamyl-L-cysteine (R00894, EC 6.3.2.2). Catalysed by glutamate---cysteine ligase catalytic subunit: GCLC (119149728); glutamate---cysteine ligase regulatory subunit: GCLM (119155339).
(2) gamma-L-Glutamyl-L-cysteine => Glutathione. ATP + gamma-L-Glutamyl-L-cysteine + Glycine <=> ADP + Orthophosphate + Glutathione (R00497, EC 6.3.2.3). Catalysed by glutathione synthase: GSS (119155022).

Further reactions:
* gamma-L-Glutamyl-L-cysteine => L-Cysteine + 5-Oxoproline. gamma-L-Glutamyl-L-cysteine <=> 5-Oxoproline + L-Cysteine (R02743, EC 4.3.2.9). Catalysed by gamma-glutamylcyclotransferase: GGCT (119146313).
* 5-Oxoproline => L-Glutamate. ATP + 5-Oxoproline + 2 H2O <=> ADP + Orthophosphate + L-Glutamate (R00251, EC 3.5.2.9). Catalysed by 5-oxoprolinase (ATP-hydrolysing): OPLAH (119145110).
* NADPH + Glutathione disulfide => NADP+ + Glutathione. 2 Glutathione + NADP+ <=> Glutathione disulfide + NADPH + H+ (R00115, EC 1.8.1.7). Catalysed by glutathione reductase (NADPH): GSR (119150369).
* Glutathione => Glutathione disulfide. Hydrogen peroxide + 2 Glutathione <=> Glutathione disulfide + 2 H2O (R00274, EC 1.11.1.9). Catalysed by glutathione peroxidase: GPX8 (119141912), GPX1 (119147623), GPX3 (119152429), GPX2 (119154376), GPX7 (119155747).
* Glutathione => Cys-Gly + L-Glutamate. Glutathione + H2O <=> Cys-Gly + L-Glutamate (R00494, EC 3.4.19.13). Catalysed by gamma-glutamyltranspeptidase / glutathione hydrolase: GGT7 (119154294); gamma-glutamyltranspeptidase / glutathione hydrolase / leukotriene-C4 hydrolase: GGT1 (119139947), GGT5 (119159117).
* Cys-Gly => Glycine + L-Cysteine. Cys-Gly + H2O <=> L-Cysteine + Glycine (R00899, EC 3.4.11.2). Catalysed by aminopeptidase N: ANPEP (119151528).
* Glutathione + L-Amino acid => (5-L-Glutamyl)-L-amino acid + Cys-Gly. Glutathione + L-Amino acid <=> Cys-Gly + (5-L-Glutamyl)-L-amino acid (R01262, EC 2.3.2.2). Catalysed by gamma-glutamyltranspeptidase / glutathione hydrolase: GGT7; gamma-glutamyltranspeptidase / glutathione hydrolase / leukotriene-C4 hydrolase: GGT1, GGT5.
* (5-L-Glutamyl)-L-amino acid <=> 5-Oxoproline + L-Amino acid (R03749, EC 4.3.2.9). Catalysed by gamma-glutamylcyclotransferase: GGCT.
* Glutathione => Glutathione disulfide. Insulin + 2 Glutathione <=> Reduced insulin + Glutathione disulfide (R02824, EC 1.8.4.2). Catalysed by protein-disulfide reductase (glutathione): TXNDC12 (119155241).
* RX + Glutathione => R-S-Glutathione. RX + Glutathione <=> Halide + R-S-Glutathione (R03522, EC 2.5.1.18). Catalysed by prostaglandin-H2 D-isomerase / glutathione transferase: HPGDS (119144303); glutathione S-transferase kappa 1: GSTK1 (119148115); glutathione transferase: LANCL1 (119152368).
* R-S-Glutathione => R-S-Cysteinylglycine + L-Glutamate. R-S-Glutathione + H2O <=> R-S-Cysteinylglycine + L-Glutamate (R03916, EC 2.3.2.2). Catalysed by gamma-glutamyltranspeptidase / glutathione hydrolase: GGT7; gamma-glutamyltranspeptidase / glutathione hydrolase / leukotriene-C4 hydrolase: GGT1, GGT5.
* R-S-Cysteinylglycine => S-Substituted L-cysteine + Glycine. R-S-Cysteinylglycine + H2O <=> S-Substituted L-cysteine + Glycine (R04951, EC 3.4.11.2). Catalysed by aminopeptidase N: ANPEP.
* Glutathione => Glutathione disulfide. Protein dithiol + Glutathione disulfide <=> Protein disulfide + 2 Glutathione (R03915, EC 1.8.4.2). Catalysed by protein-disulfide reductase (glutathione): TXNDC12.
* Glutathione <=> Cys-Gly + 5-Oxoproline (R11861, EC 4.3.2.7). Catalysed by glutathione-specific gamma-glutamylcyclotransferase: CHAC1 (119151753), CHAC2 (119156095).
* Glutathione => Glutathione disulfide. 2 Glutathione + ROOH <=> Glutathione disulfide + H2O + ROH (R12578, EC 1.11.1.27). Catalysed by peroxiredoxin 6: PRDX6 (119155215).
* Spermidine => Spermine. S-Adenosylmethioninamine + Spermidine <=> 5'-Methylthioadenosine + Spermine (R02869, EC 2.5.1.22). Catalysed by spermine synthase: SMS (119143192).
* Tryparedoxin => Tryparedoxin disulfide. 2'-Deoxyribonucleoside diphosphate + Tryparedoxin disulfide + H2O <=> Ribonucleoside diphosphate + Tryparedoxin (R08363, EC 1.17.4.1). Catalysed by ribonucleoside-diphosphate reductase subunit M1: RRM1 (119143279); ribonucleoside-diphosphate reductase subunit M2: RRM2B (119144442), RRM2 (119150186).
* Trypanothione => Trypanothione disulfide. 2'-Deoxyribonucleoside diphosphate + Trypanothione disulfide + H2O <=> Ribonucleoside diphosphate + Trypanothione (R08364, EC 1.17.4.1). Catalysed by ribonucleoside-diphosphate reductase subunit M1: RRM1; ribonucleoside-diphosphate reductase subunit M2: RRM2B, RRM2.
* NADP+ => NADPH. Isocitrate + NADP+ <=> 2-Oxoglutarate + CO2 + NADPH + H+ (R00267, EC 1.1.1.42). Catalysed by isocitrate dehydrogenase: IDH2 (119151212), IDH1 (119152637).
* NADP+ => NADPH. 6-Phospho-D-gluconate + NADP+ <=> D-Ribulose 5-phosphate + CO2 + NADPH + H+ (R01528, EC 1.1.1.44). Catalysed by 6-phosphogluconate dehydrogenase: PGD (119143954).
* L-Ornithine => Putrescine. L-Ornithine <=> Putrescine + CO2 (R00670, EC 4.1.1.17). Catalysed by ornithine decarboxylase: ODC1 (119150005).

The pathway described above: Glutathione metabolism - Falco rusticolus (gyrfalcon)
KEGG pathway frs00480
Class: Metabolism > Metabolism of other amino acids

Modules complete in this genome:
* Glutathione biosynthesis, glutamate => glutathione (M00118)
